UMP biosynthesis via de novo pathway in Vibrio hangzhouensis

Class: Pyrimidine metabolism. Proteins placed by automatic annotation (unreviewed entries).

Sub-pathway: (S)-dihydroorotate from bicarbonate
Step 1 of 3: carbamoyl-phosphate synthase (glutamine-hydrolyzing) (EC 6.3.5.5); glutaminase (EC 3.5.1.2). Genes: carA (SAMN04488244_107121, A0A1H5XMT9)
  hydrogencarbonate + L-glutamine + 2 ATP + H2O = carbamoyl phosphate + L-glutamate + 2 ADP + phosphate + 2 H(+) [RHEA:18633]
  L-glutamine + H2O = L-glutamate + NH4(+) [RHEA:15889]
Step 1 of 3: carbamoyl-phosphate synthase (glutamine-hydrolyzing) (EC 6.3.5.5); carbamoyl-phosphate synthase (ammonia) (EC 6.3.4.16). Genes: carB (SAMN04488244_107122, A0A1H5XM38)
  hydrogencarbonate + L-glutamine + 2 ATP + H2O = carbamoyl phosphate + L-glutamate + 2 ADP + phosphate + 2 H(+) [RHEA:18633]
  hydrogencarbonate + NH4(+) + 2 ATP = carbamoyl phosphate + 2 ADP + phosphate + 2 H(+) [RHEA:18029]
Step 2 of 3: aspartate carbamoyltransferase (EC 2.1.3.2). Genes: pyrB (SAMN04488244_12213, A0A1H6BEI4)
  carbamoyl phosphate + L-aspartate = N-carbamoyl-L-aspartate + phosphate + H(+) [RHEA:20013]
Step 3 of 3: dihydroorotase (EC 3.5.2.3). Genes: pyrC (SAMN04488244_10490, A0A1H5V7P6)
  (S)-dihydroorotate + H2O = N-carbamoyl-L-aspartate + H(+) [RHEA:24296]

Sub-pathway: orotate from (S)-dihydroorotate (quinone route)
Step 1 of 1: dihydroorotate dehydrogenase (quinone) (EC 1.3.5.2). Genes: pyrD (SAMN04488244_10931, A0A1H5YDG5)
  (S)-dihydroorotate + a quinone = orotate + a quinol [RHEA:30187]

Sub-pathway: UMP from orotate
Step 1 of 2: orotate phosphoribosyltransferase (EC 2.4.2.10). Genes: pyrE (SAMN04488244_13413, A0A1H6CAR2)
  orotidine 5'-phosphate + diphosphate = orotate + 5-phospho-alpha-D-ribose 1-diphosphate [RHEA:10380]
Step 2 of 2: orotidine-5'-phosphate decarboxylase (EC 4.1.1.23). Genes: pyrF (SAMN04488244_11332, A0A1H5ZUR9)
  orotidine 5'-phosphate + H(+) = UMP + CO2 [RHEA:11596]
